# Slc38a6
Organism: Mus musculus (translated from human by orthology)
Evidence: text mining, prediction, high-throughput screens or automatic expansion of pathway diagrams; not curated as such by hand
Identifier: G3UVW3
Protein name: Solute carrier family 38 member 6

Text-mined or predicted regulation:
Transcription factors without a cited paper, each regulates transcription of Slc38a6: Cebpa, Ctcf, Esr1, Ets1, Fos, Foxa1, Gata2, Gata3, Hnf4a, Mitf, Stat1, Tfap2c, Tp53, Vdr [PAZAR, DoRothEA confidence D]; Pou2f1 [RegNetwork, TRED, DoRothEA confidence D]